NADH dehydrogenase in Massilia antarctica P8398

Genome GCF_015689335.1 (Betaproteobacteria); 14 of 15 orthologous groups present.

- NuoB, NADH:ubiquinone oxidoreductase 20 kD subunit (chain B) or related Fe-S oxidoreductase (COG0377; EC 7.1.1.2): IV454_RS30685 (WP_054263649.1, 158 aa)
  a ubiquinone + NADH + 5 H(+)(in) = a ubiquinol + NAD(+) + 4 H(+)(out)
- NuoD, NADH:ubiquinone oxidoreductase 49 kD subunit (chain D) (COG0649; EC 7.1.1.2): IV454_RS30675 (WP_054263647.1, 417 aa)
  a ubiquinone + NADH + 5 H(+)(in) = a ubiquinol + NAD(+) + 4 H(+)(out)
- NuoK, NADH:ubiquinone oxidoreductase subunit 11 or 4L (chain K) (COG0713; EC 7.1.1.2): IV454_RS30640 (WP_054263640.1, 102 aa)
  a ubiquinone + NADH + 5 H(+)(in) = a ubiquinol + NAD(+) + 4 H(+)(out)
- NuoA, NADH:ubiquinone oxidoreductase subunit 3 (chain A) (COG0838; EC 7.1.1.2): IV454_RS30690 (WP_054263650.1, 119 aa)
  a ubiquinone + NADH + 5 H(+)(in) = a ubiquinol + NAD(+) + 4 H(+)(out)
- NuoJ, NADH:ubiquinone oxidoreductase subunit 6 (chain J) (COG0839; EC 7.1.1.2): IV454_RS30645 (WP_054263641.1, 235 aa)
  a ubiquinone + NADH + 5 H(+)(in) = a ubiquinol + NAD(+) + 4 H(+)(out)
- NuoC, NADH:ubiquinone oxidoreductase 27 kD subunit (chain C) (COG0852; EC 7.1.1.2): IV454_RS30680 (WP_206089377.1, 197 aa)
  a ubiquinone + NADH + 5 H(+)(in) = a ubiquinol + NAD(+) + 4 H(+)(out)
- NuoH, NADH:ubiquinone oxidoreductase subunit 1 (chain H) (COG1005; EC 7.1.1.2): IV454_RS30655 (WP_206089375.1, 363 aa)
  a ubiquinone + NADH + 5 H(+)(in) = a ubiquinol + NAD(+) + 4 H(+)(out)
- NuoN, NADH:ubiquinone oxidoreductase subunit 2 (chain N) (COG1007; EC 7.1.1.2): IV454_RS30625 (WP_206089372.1, 505 aa)
  a ubiquinone + NADH + 5 H(+)(in) = a ubiquinol + NAD(+) + 4 H(+)(out)
- NuoM, NADH:ubiquinone oxidoreductase subunit 4 (chain M) (COG1008; EC 7.1.1.2): IV454_RS30630 (WP_206089373.1, 501 aa)
  a ubiquinone + NADH + 5 H(+)(in) = a ubiquinol + NAD(+) + 4 H(+)(out)
- NuoL, Membrane H+-translocase/NADH:ubiquinone oxidoreductase subunit 5 (chain L)/Multisubunit Na+/H+ antiporter, MnhA subunit (COG1009; EC 7.1.1.2): IV454_RS30635 (WP_206089374.1, 692 aa)
  a ubiquinone + NADH + 5 H(+)(in) = a ubiquinol + NAD(+) + 4 H(+)(out)
- NuoG, NADH dehydrogenase/NADH:ubiquinone oxidoreductase 75 kD subunit (chain G) (COG1034; EC 7.1.1.2): IV454_RS30660 (WP_206089376.1, 779 aa)
  a ubiquinone + NADH + 5 H(+)(in) = a ubiquinol + NAD(+) + 4 H(+)(out)
- NuoI, Formate hydrogenlyase subunit 6/NADH:ubiquinone oxidoreductase 23 kD subunit (chain I) (COG1143; EC 7.1.1.2): IV454_RS08035 (WP_054265448.1, 91 aa), IV454_RS30650 (WP_054263642.1, 162 aa)
  a ubiquinone + NADH + 5 H(+)(in) = a ubiquinol + NAD(+) + 4 H(+)(out)
- NuoF, NADH:ubiquinone oxidoreductase, NADH-binding 51 kD subunit (chain F) (COG1894; EC 7.1.1.2): IV454_RS02285 (WP_206090020.1, 567 aa), IV454_RS30665 (WP_054263645.1, 431 aa)
  a ubiquinone + NADH + 5 H(+)(in) = a ubiquinol + NAD(+) + 4 H(+)(out)
- NuoE, NADH:ubiquinone oxidoreductase 24 kD subunit (chain E) (COG1905; EC 7.1.1.2): IV454_RS02285 (WP_206090020.1, 567 aa), IV454_RS30670 (WP_166886563.1, 159 aa)
  a ubiquinone + NADH + 5 H(+)(in) = a ubiquinol + NAD(+) + 4 H(+)(out)
Not found in this genome: NDUFA12 (COG3761)
